Peptidyl-diphthamide biosynthesis in Stomoxys calcitrans

Class: Protein modification. Proteins placed by automatic annotation (unreviewed entries).

Member: diphthine--ammonia ligase (EC 6.3.1.14). Genes: 106084117 (A0A1I8PJ76)
  diphthine-[translation elongation factor 2] + NH4(+) + ATP = diphthamide-[translation elongation factor 2] + AMP + diphosphate + H(+) [RHEA:19753]
Member: 2-(3-amino-3-carboxypropyl)histidine synthase (EC 2.5.1.108). Genes: 106082945 (A0A1I8P1D5)
  L-histidyl-[translation elongation factor 2] + S-adenosyl-L-methionine = 2-[(3S)-amino-3-carboxypropyl]-L-histidyl-[translation elongation factor 2] + S-methyl-5'-thioadenosine + H(+) [RHEA:36783]
Member: diphthine methyl ester synthase (EC 2.1.1.314). Genes: 106083398 (A0A1I8PPM4)
  2-[(3S)-amino-3-carboxypropyl]-L-histidyl-[translation elongation factor 2] + 4 S-adenosyl-L-methionine = diphthine methyl ester-[translation elongation factor 2] + 4 S-adenosyl-L-homocysteine + 3 H(+) [RHEA:42652]
Other members. Genes: 106087195 (A0A1I8PNB5)
